5-phospho-alpha-D-ribose 1-diphosphate biosynthesis in Rubricoccus marinus

Class: Metabolic intermediate biosynthesis. Proteins placed by automatic annotation (unreviewed entries).

Member: phosphopentomutase (EC 5.4.2.7). Genes: deoB (BSZ36_14660, A0A259U2U9)
  2-deoxy-alpha-D-ribose 1-phosphate = 2-deoxy-D-ribose 5-phosphate [RHEA:27658]
  alpha-D-ribose 1-phosphate = D-ribose 5-phosphate [RHEA:18793]
